Alanine and Aspartate Metabolism in Tistlia consotensis USBA 355
Subsystem of EMBL GEMs Tistlia consotensis USBA 355, a genome-scale metabolic model of Tistlia consotensis USBA 355. It holds 6 reactions and 15 genes.
The model file names no subsystems; reactions are grouped by the subsystem or pathway that their identifiers have in BiGG, VMH, KEGG or MetaCyc, so a group may be only a fragment of its pathway.

1. Alanine racemase (ALAR), EC 5.1.1.1
   L-Alanine <-> D-Alanine  (cytosol)
   Genes: WP_085121412.1

2. D-Amino acid dehydrogenase (DAAD), EC 1.4.99.1
   D-Alanine + FAD + H2O -> FADH2 + Ammonium + Pyruvate  (cytosol)
   Genes: WP_085124999.1

3. L-alanine transaminase (ALATA_L), EC 2.6.1.2
   2-Oxoglutarate + L-Alanine <-> L-Glutamate + Pyruvate  (cytosol)
   Genes: WP_085122732.1 or WP_085122979.1

4. Aspartate transaminase (ASPTA), EC 2.6.1.1
   2-Oxoglutarate + L-Aspartate <-> L-Glutamate + Oxaloacetate  (cytosol)
   Genes: WP_085120514.1 or WP_085121057.1 or WP_085123058.1 or WP_085125374.1 or WP_085125701.1 or WP_085125895.1

5. E L-alanine-alpha-keto acid aminotransferase (ASPTA6), EC 2.6.1.12
   L-Alanine + Oxaloacetate <-> L-Aspartate + Pyruvate  (cytosol)
   Genes: WP_085124811.1

6. Asparagine synthase (glutamine-hydrolysing) (ASNS1), EC 6.3.5.4
   L-Aspartate + ATP + L-Glutamine + H2O -> AMP + L-Asparagine + L-Glutamate + H+ + Diphosphate  (cytosol)
   Genes: WP_085120921.1 or WP_085121286.1 or WP_085122473.1 or WP_085122779.1

Genes: WP_085121412.1, WP_085122732.1, WP_085122979.1, WP_085120921.1, WP_085121286.1, WP_085122473.1, WP_085122779.1, WP_085120514.1, WP_085121057.1, WP_085123058.1, WP_085125374.1, WP_085125701.1, WP_085125895.1, WP_085124811.1, WP_085124999.1